CDP-diacylglycerol biosynthesis in Chloroceryle aenea

Class: Phospholipid metabolism. Proteins placed by automatic annotation (unreviewed entries).

Sub-pathway: CDP-diacylglycerol from sn-glycerol 3-phosphate
Step 3 of 3: phosphatidate cytidylyltransferase (EC 2.7.7.41). Genes: Cds1 (CHLAEN_R03443, A0A7K9UBF5)
  a 1,2-diacyl-sn-glycero-3-phosphate + CTP + H(+) = a CDP-1,2-diacyl-sn-glycerol + diphosphate [RHEA:16229]
  1-hexadecanoyl-2-(5Z,8Z,11Z,14Z-eicosatetraenoyl)-sn-glycero-3-phosphate + CTP + H(+) = 1-hexadecanoyl-2-(5Z,8Z,11Z,14Z-eicosatetraenoyl)-sn-glycero-3-cytidine-5'-diphosphate + diphosphate [RHEA:45652]
  1-octadecanoyl-2-(4Z,7Z,10Z,13Z,16Z,19Z-docosahexaenoyl)-sn-glycero-3-phosphate + CTP + H(+) = 1-octadecanoyl-2-(4Z,7Z,10Z,13Z,16Z,19Z-docosahexaenoyl)-sn-glycero-3-cytidine-5'-diphosphate + diphosphate [RHEA:45668]
  1,2-di-(9Z-octadecenoyl)-sn-glycero-3-phosphate + CTP + H(+) = 1,2-di-(9Z-octadecenoyl)-sn-glycero-3-cytidine-5'-diphosphate + diphosphate [RHEA:45676]
  1-octadecanoyl-2-(9Z,12Z-octadecadienoyl)-sn-glycero-3-phosphate + CTP + H(+) = 1-octadecanoyl-2-(9Z,12Z-octadecadienoyl)-sn-glycero-3-cytidine-5'-diphosphate + diphosphate [RHEA:45660]
  1-octadecanoyl-2-(9Z-octadecenoyl)-sn-glycero-3-phosphate + CTP + H(+) = 1-octadecanoyl-2-(9Z-octadecenoyl)-sn-glycero-3-cytidine-5'-diphosphate + diphosphate [RHEA:45664]
  1-octadecanoyl-2-(5Z,8Z,11Z,14Z-eicosatetraenoyl)-sn-glycero-3-phosphate + CTP + H(+) = 1-octadecanoyl-2-(5Z,8Z,11Z,14Z-eicosatetraenoyl)-sn-glycero-3-cytidine-5'-diphosphate + diphosphate [RHEA:45648]
  1,2-di-(5Z,8Z,11Z,14Z)-eicosatetraenoyl-sn-glycero-3-phosphate + CTP + H(+) = 1,2-di-(5Z,8Z,11Z,14Z-eicosatetraenoyl)-sn-glycero-3-cytidine-5'-diphosphate + diphosphate [RHEA:45656]
  1,2-di-(9Z,12Z-octadecadienoyl)-sn-glycero-3-phosphate + CTP + H(+) = 1,2-di-(9Z,12Z-octadecadienoyl)-sn-glycero-3-cytidine-5'-diphosphate + diphosphate [RHEA:45672]
Step 3 of 3: phosphatidate cytidylyltransferase (EC 2.7.7.41). Genes: Cds2 (CHLAEN_R02410, A0A7K9U018)
  a 1,2-diacyl-sn-glycero-3-phosphate + CTP + H(+) = a CDP-1,2-diacyl-sn-glycerol + diphosphate [RHEA:16229]
  1-octadecanoyl-2-(9Z-octadecenoyl)-sn-glycero-3-phosphate + CTP + H(+) = 1-octadecanoyl-2-(9Z-octadecenoyl)-sn-glycero-3-cytidine-5'-diphosphate + diphosphate [RHEA:45664]
  1-octadecanoyl-2-(5Z,8Z,11Z,14Z-eicosatetraenoyl)-sn-glycero-3-phosphate + CTP + H(+) = 1-octadecanoyl-2-(5Z,8Z,11Z,14Z-eicosatetraenoyl)-sn-glycero-3-cytidine-5'-diphosphate + diphosphate [RHEA:45648]
  1-octadecanoyl-2-(9Z,12Z-octadecadienoyl)-sn-glycero-3-phosphate + CTP + H(+) = 1-octadecanoyl-2-(9Z,12Z-octadecadienoyl)-sn-glycero-3-cytidine-5'-diphosphate + diphosphate [RHEA:45660]
  1-hexadecanoyl-2-(5Z,8Z,11Z,14Z-eicosatetraenoyl)-sn-glycero-3-phosphate + CTP + H(+) = 1-hexadecanoyl-2-(5Z,8Z,11Z,14Z-eicosatetraenoyl)-sn-glycero-3-cytidine-5'-diphosphate + diphosphate [RHEA:45652]
  1,2-di-(5Z,8Z,11Z,14Z)-eicosatetraenoyl-sn-glycero-3-phosphate + CTP + H(+) = 1,2-di-(5Z,8Z,11Z,14Z-eicosatetraenoyl)-sn-glycero-3-cytidine-5'-diphosphate + diphosphate [RHEA:45656]
  1,2-di-(9Z-octadecenoyl)-sn-glycero-3-phosphate + CTP + H(+) = 1,2-di-(9Z-octadecenoyl)-sn-glycero-3-cytidine-5'-diphosphate + diphosphate [RHEA:45676]
  1-octadecanoyl-2-(4Z,7Z,10Z,13Z,16Z,19Z-docosahexaenoyl)-sn-glycero-3-phosphate + CTP + H(+) = 1-octadecanoyl-2-(4Z,7Z,10Z,13Z,16Z,19Z-docosahexaenoyl)-sn-glycero-3-cytidine-5'-diphosphate + diphosphate [RHEA:45668]
  1,2-di-(9Z,12Z-octadecadienoyl)-sn-glycero-3-phosphate + CTP + H(+) = 1,2-di-(9Z,12Z-octadecadienoyl)-sn-glycero-3-cytidine-5'-diphosphate + diphosphate [RHEA:45672]

Not placed at a step:
Other members. Genes: Tamm41 (CHLAEN_R05272, A0A7K9U229)
